One subsystem of AGORA2 Lactobacillus fermentum 28 3 CHN, a genome-scale metabolic model of Lactobacillus fermentum 28 3 CHN, version 2.01: 4 reactions and 4 genes.
Reactions are grouped by the subsystem they have in other AGORA2 strains.

reaction | equation | compartment | EC | gene rule | PMID
7alpha,12alpha-dihydroxy-3-oxochol-4-enoate hydro-lyase | 7alpha,12alpha-Dihydroxy-3-oxochol-4-enoate ⇌ H2O + 12alpha-Hydroxy-3-oxochola-4,6-dienoate | cytoplasm | - | WP_004563269.1 | -
Glycodeoxycholate hydrolysis by bile salt hydrolase (EC 3.5.1.24) | Glycodeoxycholic Acid + H2O → deoxycholic acid + Glycine + H+ | extracellular | - | WP_035423522.1 or HMPREF0513_RS00955 | -
rxn03289 | 3alpha,7alpha,12alpha,24-Tetrahydroxy-5beta-cholestanoyl-CoA + NAD+ ⇌ 3alpha,7alpha,12alpha-trihydroxy-24-oxo-5beta-cholestan-26-oyl-CoA(4-) + H+ + NADH | cytoplasm | - | HMPREF0513_RS00095 | -
Taurodeoxycholate hydrolysis by bile salt hydrolase (EC 3.5.1.24) | H2O + Taurodeoxycholic acid → deoxycholic acid + Taurine | extracellular | - | HMPREF0513_RS00955 or WP_035423522.1 | -

Genes: WP_004563269.1, WP_035423522.1, HMPREF0513_RS00955, HMPREF0513_RS00095

Subsystem: Bile acid metabolism